NAD(+) biosynthesis in Catenovulum maritimum

Class: Cofactor biosynthesis. Proteins placed by automatic annotation (unreviewed entries).

Sub-pathway: deamido-NAD(+) from nicotinate D-ribonucleotide
Step 1 of 1: nicotinate-nucleotide adenylyltransferase (EC 2.7.7.18). Genes: nadD (XM47_05310, A0A0J8GTU6)
  nicotinate beta-D-ribonucleotide + ATP + H(+) = deamido-NAD(+) + diphosphate [RHEA:22860]

Sub-pathway: NAD(+) from deamido-NAD(+) (L-Gln route)
Step 1 of 1: NAD(+) synthase (glutamine-hydrolyzing) (EC 6.3.5.1). Genes: nadE (XM47_01690, A0A0J8JQ57)
  deamido-NAD(+) + L-glutamine + ATP + H2O = L-glutamate + AMP + diphosphate + NAD(+) + H(+) [RHEA:24384]

Sub-pathway: iminoaspartate from L-aspartate (oxidase route)
Step 1 of 1: L-aspartate oxidase (EC 1.4.3.16). Genes: XM47_14940 (A0A0J8GUC5)
  L-aspartate + O2 = iminosuccinate + H2O2 [RHEA:25876]

Sub-pathway: quinolinate from iminoaspartate
Step 1 of 1: quinolinate synthase (EC 2.5.1.72). Genes: nadA (XM47_15090, A0A0J8JIN3)
  iminosuccinate + dihydroxyacetone phosphate = quinolinate + phosphate + 2 H2O + H(+) [RHEA:25888]

Not placed at a step:
Other members. Genes: XM47_15080 (A0A0J8GND2)
